L-methionine biosynthesis via salvage pathway in Fusarium coffeatum

Class: Amino-acid biosynthesis. Proteins placed by automatic annotation (unreviewed entries).

Sub-pathway: S-methyl-5-thio-alpha-D-ribose 1-phosphate from S-methyl-5'-thioadenosine (phosphorylase route)
Step 1 of 1: S-methyl-5'-thioadenosine phosphorylase (EC 2.4.2.28). Genes: FIESC28_04400 (A0A366S1V3)
  S-methyl-5'-thioadenosine + phosphate = 5-(methylsulfanyl)-alpha-D-ribose 1-phosphate + adenine [RHEA:11852]

Sub-pathway: L-methionine from S-methyl-5-thio-alpha-D-ribose 1-phosphate
Step 1 of 6: S-methyl-5-thioribose-1-phosphate isomerase (EC 5.3.1.23). Genes: MRI1 (FIESC28_11346, A0A366QNG7)
  5-(methylsulfanyl)-alpha-D-ribose 1-phosphate = 5-(methylsulfanyl)-D-ribulose 1-phosphate [RHEA:19989]
Step 2 of 6: methylthioribulose 1-phosphate dehydratase (EC 4.2.1.109). Genes: MDE1 (FIESC28_05153, A0A366RWK1)
  5-(methylsulfanyl)-D-ribulose 1-phosphate = 5-methylsulfanyl-2,3-dioxopentyl phosphate + H2O [RHEA:15549]
Step 3 of 6: acireductone synthase (EC 3.1.3.77). Genes: UTR4 (FIESC28_10189, A0A366QUN8)
  5-methylsulfanyl-2,3-dioxopentyl phosphate + H2O = 1,2-dihydroxy-5-(methylsulfanyl)pent-1-en-3-one + phosphate [RHEA:21700]
Step 5 of 6: acireductone dioxygenase (Ni(2+)-requiring) (EC 1.13.11.53); acireductone dioxygenase (Fe(2+)-requiring) (EC 1.13.11.54). Genes: ADI1 (FIESC28_10176, A0A366QX81)
  1,2-dihydroxy-5-(methylsulfanyl)pent-1-en-3-one + O2 = 3-(methylsulfanyl)propanoate + CO + formate + 2 H(+) [RHEA:14161]
  1,2-dihydroxy-5-(methylsulfanyl)pent-1-en-3-one + O2 = 4-methylsulfanyl-2-oxobutanoate + formate + 2 H(+) [RHEA:24504]
